One subsystem of EMBL GEMs Enterovibrio nigricans DSM 22720, a genome-scale metabolic model of Enterovibrio nigricans DSM 22720: 132 reactions and 80 genes.
The model file names no subsystems; reactions are grouped by the subsystem or pathway that their identifiers have in BiGG, VMH, KEGG or MetaCyc, so a group may be only a fragment of its pathway.

- 2',3'-Cyclic UMP + H2O => 3'-UMP + H+ in the periplasm. 2',3'-cyclic-nucleotide phosphodiesterase (UMP) (periplasm) (EC 3.1.4.16), encoded by WP_078751050.1.
- 3'-UMP + H2O => Phosphate + Uridine in the periplasm. 3'-nucleotidase (UMP) (periplasm) (EC 3.1.3.6), encoded by WP_078751050.1.
- 2',3'-Cyclic CMP + H2O => 3'-cmp + H+ in the periplasm. 2',3'-cyclic-nucleotide phosphodiesterase (CMP) (periplasm) (EC 3.1.4.16), encoded by WP_078751050.1.
- 3'-cmp + H2O => Cytidine + Phosphate in the periplasm. 3'-nucleotidase (CMP) (periplasm) (EC 3.1.3.6), encoded by WP_078751050.1.
- 2',3'-Cyclic AMP + H2O => 3'-AMP + H+ in the periplasm. 2',3'-cyclic-nucleotide phosphodiesterase (AMP) (periplasm) (EC 3.1.4.16), encoded by WP_078751050.1.
- 3'-AMP + H2O => Adenosine + Phosphate in the periplasm. 3'-nucleotidase (AMP) (periplasm) (EC 3.1.3.6), encoded by WP_078751050.1.
- 2',3'-Cyclic GMP + H2O => 3'-GMP + H+ in the periplasm. 2',3'-cyclic-nucleotide phosphodiesterase (GMP) (periplasm) (EC 3.1.4.16), encoded by WP_078751050.1.
- 3'-GMP + H2O => Guanosine + Phosphate in the periplasm. 3'-nucleotidase (GMP) (periplasm) (EC 3.1.3.6), encoded by WP_078751050.1.
- AMP + ATP <=> 2 ADP in the cytosol. Adenylate kinase (EC 2.7.4.3), encoded by WP_078752695.1.
- AMP + GTP <=> ADP + GDP in the cytosol. Adentylate kinase (GTP) (EC 2.7.4.4), encoded by WP_078752695.1.
- ATP => CAMP + Diphosphate in the cytosol. Adenylate cyclase (EC 4.6.1.1), encoded by WP_078751576.1 or WP_078752559.1.
- CAMP + H2O => AMP + H+ in the cytosol. 3',5'-cyclic-nucleotide phosphodiesterase (EC 3.1.4.53), encoded by WP_078751571.1 or WP_078751944.1 or WP_078752175.1 or WP_078754382.1.
- 2 ATP + H+ => P1,P4-Bis(5'-adenosyl) tetraphosphate + Diphosphate in the cytosol. Ap4A synthetase (EC 2.7.7), encoded by WP_078750667.1.
- P1,P4-Bis(5'-adenosyl) tetraphosphate + H2O => 2 ADP + 2 H+ in the cytosol. Ap4A hydrolase (EC 3.6.1.41), encoded by WP_078751074.1.
- ATP + H+ + H2O => ITP + Ammonium in the cytosol. ATP amine hydrolysis (spontaneous) (EC 3.5.4.18), spontaneous (no gene).
- AMP + ITP <=> ADP + IDP in the cytosol. Adentylate kinase (ITP), encoded by WP_078752695.1.
- H2O + ITP => H+ + IDP + Phosphate in the cytosol. Nucleoside-triphosphatase (ITP) (EC 3.6.1.5), encoded by WP_078750600.1 or WP_078752802.1.
- H2O + ITP => H+ + IMP + Diphosphate in the cytosol. Nucleoside triphosphate pyrophosphorylase (itp) (EC 3.6.1.8), encoded by WP_078750899.1.
- H2O + IMP => Inosine + Phosphate in the cytosol. 5'-nucleotidase (IMP) (EC 3.1.3.5), encoded by WP_078750963.1 or WP_078751205.1.
- ATP + Inosine => ADP + H+ + IMP in the cytosol. Insosine kinase (EC 2.7.1.73), encoded by WP_078752693.1.
- Inosine + Phosphate <=> Hypoxanthine + Alpha-D-Ribose 1-phosphate in the cytosol. Purine-nucleoside phosphorylase (Inosine) (EC 2.4.2.15), encoded by WP_078750610.1.
- H2O + Hypoxanthine + Nicotinamide adenine dinucleotide => H+ + Nicotinamide adenine dinucleotide - reduced + Xanthine in the cytosol. Hypoxanthine dehydrogenase (EC 1.17.1.4), encoded by WP_078751873.1 or WP_078751874.1 or (WP_078752156.1 and WP_078752157.1).
- Phosphate + Xanthosine <=> Alpha-D-Ribose 1-phosphate + Xanthine in the cytosol. Purine-nucleoside phosphorylase (Xanthosine) (EC 2.4.2.1), encoded by WP_078750610.1.
- Adenosine + Phosphate <=> Adenine + Alpha-D-Ribose 1-phosphate in the cytosol. Purine-nucleoside phosphorylase (Adenosine) (EC 2.4.2.1), encoded by WP_078750610.1.
- Adenine + H+ + H2O => Hypoxanthine + Ammonium in the cytosol. Adenine deaminase (EC 3.5.4.2), encoded by WP_078752031.1.
- Hypoxanthine + 5-Phospho-alpha-D-ribose 1-diphosphate => IMP + Diphosphate in the cytosol. Hypoxanthine phosphoribosyltransferase (Hypoxanthine) (EC 2.4.2.8), encoded by WP_078750848.1 or WP_078751165.1.
- Deoxyinosine + Phosphate <=> 2-Deoxy-D-ribose 1-phosphate + Hypoxanthine in the cytosol. Purine-nucleoside phosphorylase (Deoxyinosine) (EC 2.4.2.4), encoded by WP_078750610.1.
- Deoxyuridine + Phosphate <=> 2-Deoxy-D-ribose 1-phosphate + Uracil in the cytosol. Deoxyuridine phosphorylase (EC 2.4.2.4), encoded by WP_078750610.1 or WP_078750612.1.
- Deoxyadenosine + Phosphate <=> 2-Deoxy-D-ribose 1-phosphate + Adenine in the cytosol. Purine-nucleoside phosphorylase (Deoxyadenosine) (EC 2.4.2.1), encoded by WP_078750610.1.
- Deoxyguanosine + Phosphate <=> 2-Deoxy-D-ribose 1-phosphate + Guanine in the cytosol. Purine-nucleoside phosphorylase (Deoxyguanosine) (EC 2.4.2.4), encoded by WP_078750610.1.
- Phosphate + Thymidine <=> 2-Deoxy-D-ribose 1-phosphate + Thymine in the cytosol. Thymidine phosphorylase (EC 2.4.2.4), encoded by WP_078750612.1.
- Guanine + H+ + H2O => Ammonium + Xanthine in the cytosol. Guanine deaminase (EC 3.5.4.3), encoded by WP_078752159.1.
- H2O + Nicotinamide adenine dinucleotide + Xanthine => H+ + Nicotinamide adenine dinucleotide - reduced + Urate in the cytosol. Xanthine dehydrogenase (EC 1.17.1.4), encoded by WP_078751873.1 or WP_078751874.1 or (WP_078752156.1 and WP_078752157.1).
- 5-Phospho-alpha-D-ribose 1-diphosphate + Xanthine => Diphosphate + Xanthosine 5'-phosphate in the cytosol. Xanthine phosphoribosyltransferase (EC 2.4.2.8), encoded by WP_078751165.1.
- H2O + Xanthosine 5'-phosphate => Phosphate + Xanthosine in the cytosol. 5'-nucleotidase (XMP) (EC 3.1.3.5), encoded by WP_078750963.1 or WP_078751205.1 or WP_078754334.1.
- Guanine + 5-Phospho-alpha-D-ribose 1-diphosphate => GMP + Diphosphate in the cytosol. Guanine phosphoribosyltransferase (EC 2.4.2.8), encoded by WP_078750848.1 or WP_078751165.1.
- ATP + GMP <=> ADP + GDP in the cytosol. Guanylate kinase (GMP:ATP) (EC 2.7.4.8), encoded by WP_078752116.1.
- GMP + H2O => Guanosine + Phosphate in the cytosol. 5'-nucleotidase (GMP) (EC 3.1.3.5), encoded by WP_078750963.1 or WP_078751205.1 or WP_078754334.1.
- ATP + Guanosine => ADP + GMP + H+ in the cytosol. Guanosine kinase (EC 2.7.1.73), encoded by WP_078752693.1.
- Guanosine + Phosphate <=> Guanine + Alpha-D-Ribose 1-phosphate in the cytosol. Purine-nucleoside phosphorylase (Guanosine) (EC 2.4.2.15), encoded by WP_078750610.1.
- Phosphate + Uridine <=> Alpha-D-Ribose 1-phosphate + Uracil in the cytosol. Pyrimidine-nucleoside phosphorylase (uracil) (EC 2.4.2.3), encoded by WP_078754025.1.
- 5-Phospho-alpha-D-ribose 1-diphosphate + Uracil => Diphosphate + UMP in the cytosol. Uracil phosphoribosyltransferase (EC 2.4.2.9), encoded by WP_078752455.1.
- H2O + UMP => Phosphate + Uridine in the cytosol. 5'-nucleotidase (UMP) (EC 3.1.3.5), encoded by WP_078750963.1 or WP_078750990.1 or WP_078751205.1 or WP_078754334.1.
- ATP + Uridine => ADP + H+ + UMP in the cytosol. Uridine kinase  ATPUridine (EC 2.7.1.48), encoded by WP_078753125.1.
- ATP + UMP <=> ADP + UDP in the cytosol. UMP kinase (EC 2.7.4.4), encoded by WP_078751266.1 or WP_078751758.1.
- GTP + Uridine => GDP + H+ + UMP in the cytosol. Uridine kinase (GTP:Uridine) (EC 2.7.1.48), encoded by WP_078751300.1 or WP_078753125.1.
- Adenine + 5-Phospho-alpha-D-ribose 1-diphosphate => AMP + Diphosphate in the cytosol. Adenine phosphoribosyltransferase (EC 2.4.2.8), encoded by WP_078752703.1.
- Cytosine + H+ + H2O => Ammonium + Uracil in the cytosol. Cytosine deaminase (EC 3.5.4.1), encoded by WP_078753904.1.
- ATP + CMP <=> ADP + CDP in the cytosol. Cytidylate kinase (CMP) (EC 2.7.4.25), encoded by WP_078751266.1.
- ATP + CDP <=> ADP + CTP in the cytosol. Nucleoside-diphosphate kinase (ATP:CDP) (EC 2.7.4.6), encoded by WP_078752656.1 or WP_078752695.1.
- CTP + H2O => CDP + H+ + Phosphate in the cytosol. Nucleoside-triphosphatase (CTP) (EC 3.6.1.5), encoded by WP_078752802.1.
- CDP + Reduced thioredoxin => DCDP + H2O + Oxidized thioredoxin in the cytosol. Ribonucleoside-diphosphate reductase (CDP) (EC 1.17.4.1), encoded by WP_078753065.1 or WP_078753266.1 or WP_078753874.1 or (WP_078751275.1 and WP_078751276.1) or (WP_078751275.1 and WP_078751276.1 and WP_078753266.1) or (WP_078751275.1 and WP_078751276.1 and WP_078753874.1).
- ATP + DCMP <=> ADP + DCDP in the cytosol. Cytidylate kinase (dCMP) (EC 2.7.4.25), encoded by WP_078751266.1.
- ATP + DCDP <=> ADP + DCTP in the cytosol. Nucleoside-diphosphate kinase (ATP:dCDP) (EC 2.7.4.6), encoded by WP_078752656.1 or WP_078752695.1.
- DCTP + H+ + H2O => DUTP + Ammonium in the cytosol. DCTP deaminase (EC 3.5.4.13), encoded by WP_078751918.1.
- DUTP + H2O => DUMP + H+ + Diphosphate in the cytosol. DUTP diphosphatase (EC 3.6.1.23), encoded by WP_078752122.1.
- DUMP + H2O => Deoxyuridine + Phosphate in the cytosol. 5'-nucleotidase (dUMP) (EC 3.1.3.89), encoded by WP_078750963.1 or WP_078750990.1 or WP_078751205.1 or WP_078752730.1 or WP_078754334.1.
- ATP + Deoxyuridine => ADP + DUMP + H+ in the cytosol. Deoxyuridine kinase (ATP:Deoxyuridine) (EC 2.7.1.21), encoded by WP_078751664.1.
- DUMP + 5,10-Methylenetetrahydrofolate => 7,8-Dihydrofolate + DTMP in the cytosol. Thymidylate synthase (EC 2.1.1.45), encoded by WP_078750655.1.
- ATP + DTMP <=> ADP + DTDP in the cytosol. DTMP kinase (EC 2.7.4.9), encoded by WP_078753557.1.
- ATP + DTDP <=> ADP + DTTP in the cytosol. Nucleoside-diphosphate kinase (ATP:dTDP) (EC 2.7.4.6), encoded by WP_078752656.1 or WP_078752695.1.
- DTTP + H2O => DTMP + H+ + Diphosphate in the cytosol. Nucleoside triphosphate pyrophosphorylase (dttp) (EC 3.6.1.19), encoded by WP_078750946.1.
- DTMP + H2O => Phosphate + Thymidine in the cytosol. 5'-nucleotidase (dTMP) (EC 3.1.3.89), encoded by WP_078750963.1 or WP_078750990.1 or WP_078751205.1 or WP_078752730.1 or WP_078754334.1.
- ATP + Thymidine => ADP + DTMP + H+ in the cytosol. Thymidine kinase (ATP:thymidine) (EC 2.7.1.21), encoded by WP_078751664.1.
- ATP + DUMP <=> ADP + DUDP in the cytosol. Uridylate kinase (dUMP) (EC 2.7.4.9), encoded by WP_078751758.1.
- ATP + DUDP <=> ADP + DUTP in the cytosol. Nucleoside-diphosphate kinase (ATP:dUDP) (EC 2.7.4.6), encoded by WP_078752656.1 or WP_078752695.1.
- DCTP + H2O => DCMP + H+ + Diphosphate in the cytosol. Nucleoside triphosphate pyrophosphorylase (dctp) (EC 3.6.1.65), encoded by WP_078750946.1 or WP_078751862.1.
- DCMP + H2O => Deoxycytidine + Phosphate in the cytosol. 5'-nucleotidase (dCMP) (EC 3.1.3.89), encoded by WP_078750963.1 or WP_078751205.1 or WP_078752730.1 or WP_078754334.1.
- Deoxycytidine + H+ + H2O => Deoxyuridine + Ammonium in the cytosol. Deoxycytidine deaminase (EC 3.5.4.5), encoded by WP_078753054.1.
- CTP + H2O => CMP + H+ + Diphosphate in the cytosol. Nucleoside triphosphate pyrophosphorylase (ctp) (EC 3.6.1.8), encoded by WP_078750946.1 or WP_078751862.1.
- CTP + Reduced thioredoxin => DCTP + H2O + Oxidized thioredoxin in the cytosol. Ribonucleoside triphosphate reductase  CTP (EC 1.17.4.2), encoded by WP_078752192.1 or WP_078754199.1.
- CTP + Flavodoxin (reduced) - obsolete => DCTP + H2O + Flavodoxin (oxidized) - obsolete in the cytosol. Ribonucleoside-triphosphate reductase (CTP) (flavodoxin), encoded by (WP_078750670.1 and WP_078752192.1) or (WP_078752192.1 and WP_078753355.1) or (WP_078750670.1 and WP_078751526.1 and WP_078752191.1 and WP_078752192.1) or (WP_078751526.1 and WP_078752191.1 and WP_078752192.1 and WP_078753355.1).
- CTP + 2 Flavodoxin reduced + 2 H+ => DCTP + 2 Flavodoxin semi oxidized + H2O in the cytosol. Ribonucleoside-triphosphate reductase (CTP) (flavodoxin), encoded by (WP_078750670.1 and WP_078752192.1) or (WP_078752192.1 and WP_078753355.1) or (WP_078750670.1 and WP_078751526.1 and WP_078752191.1 and WP_078752192.1) or (WP_078751526.1 and WP_078752191.1 and WP_078752192.1 and WP_078753355.1).
- 2 GTP => 2 Diphosphate + Cyclic diguanosine monophosphate in the cytosol. Diguanylate cyclase, encoded by WP_078750596.1 or WP_078750623.1 or WP_078750690.1 or WP_078750818.1 or WP_078751105.1 or WP_078751115.1 or WP_078751377.1 or WP_078751739.1 or WP_078751778.1 or WP_078752011.1 or WP_078753042.1 or WP_078753043.1 or WP_078753240.1 or WP_078754206.1 or WP_078754499.1.
- GTP + 2 H2O => GMP + 2 H+ + 2 Phosphate in the cytosol. GTP diphosphohydrolase (EC 3.6.1.5), encoded by WP_078753476.1.
- GTP + H+ + H2O => Ammonium + XTP in the cytosol. GTP amine hydrolysis (spontaneous), spontaneous (no gene).
- H2O + XTP => H+ + Diphosphate + Xanthosine 5'-phosphate in the cytosol. Nucleoside triphosphate pyrophosphorylase (xtp) (EC 3.6.1.66), encoded by WP_078750899.1.
- GTP => 3',5'-Cyclic GMP + Diphosphate in the cytosol. Guanylate cyclase (EC 4.6.1.2), encoded by WP_078752559.1.
- 3',5'-Cyclic GMP + H2O => GMP + H+ in the cytosol. 3',5'-cyclic-nucleotide phosphodiesterase (EC 3.1.4.35), encoded by WP_078751944.1 or WP_078752175.1 or WP_078754382.1.
- H2O + 5-Phosphoguanylyl(3->5)guanosine => 2 GMP + H+ in the cytosol. Linear diguanylate phosphodiesterase, no gene assigned.
- ATP + GDP <=> ADP + GTP in the cytosol. Nucleoside-diphosphate kinase (ATP:GDP) (EC 2.7.4.6), encoded by WP_078752656.1 or WP_078752695.1.
- ATP + UDP <=> ADP + UTP in the cytosol. Nucleoside-diphosphate kinase (ATP:UDP) (EC 2.7.4.6), encoded by WP_078752656.1 or WP_078752695.1.
- H2O + UTP => H+ + Diphosphate + UMP in the cytosol. Nucleoside triphosphate pyrophosphorylase (utp) (EC 3.6.1.8), encoded by WP_078750946.1.
- Reduced thioredoxin + UTP => DUTP + H2O + Oxidized thioredoxin in the cytosol. Ribonucleoside triphosphate reductase  UTP (EC 1.17.4.2), encoded by WP_078752192.1 or WP_078754199.1.
- UTP + Flavodoxin (reduced) - obsolete => DUTP + H2O + Flavodoxin (oxidized) - obsolete in the cytosol. Ribonucleoside-triphosphate reductase (UTP) (flavodoxin), encoded by (WP_078750670.1 and WP_078752192.1) or (WP_078752192.1 and WP_078753355.1) or (WP_078750670.1 and WP_078751526.1 and WP_078752191.1 and WP_078752192.1) or (WP_078751526.1 and WP_078752191.1 and WP_078752192.1 and WP_078753355.1).
- 2 Flavodoxin reduced + 2 H+ + UTP => DUTP + 2 Flavodoxin semi oxidized + H2O in the cytosol. Ribonucleoside-triphosphate reductase (UTP) (flavodoxin), encoded by (WP_078750670.1 and WP_078752192.1) or (WP_078752192.1 and WP_078753355.1) or (WP_078750670.1 and WP_078751526.1 and WP_078752191.1 and WP_078752192.1) or (WP_078751526.1 and WP_078752191.1 and WP_078752192.1 and WP_078753355.1).
- ATP + H+ + Nicotinate D-ribonucleotide <=> Deamino-NAD+ + Diphosphate in the cytosol. Nicotinate-nucleotide adenylyltransferase (EC 2.7.7.18), no gene assigned.
- H2O + Xanthosine 5'-phosphate => Phosphate + Xanthosine in the periplasm. 5'-nucleotidase (XMP) (EC 3.1.3.5), encoded by WP_078751205.1.
- H2O + IMP => Inosine + Phosphate in the periplasm. 5'-nucleotidase (IMP) (EC 3.1.3.5), encoded by WP_078751205.1.
- DIMP + H2O => Deoxyinosine + Phosphate in the periplasm. 5'-nucleotidase (dIMP) (periplasm), encoded by WP_078751205.1.
- DUMP + H2O => Deoxyuridine + Phosphate in the periplasm. 5'-nucleotidase (dUMP) (EC 3.1.3.89), encoded by WP_078751205.1.
- H2O + UMP => Phosphate + Uridine in the periplasm. 5'-nucleotidase (UMP) (EC 3.1.3.5), encoded by WP_078751205.1.
- DCMP + H2O => Deoxycytidine + Phosphate in the periplasm. 5'-nucleotidase (dCMP) (EC 3.1.3.89), encoded by WP_078751205.1.
- CMP + H2O => Cytidine + Phosphate in the cytosol. 5'-nucleotidase (CMP) (EC 3.1.3.91), encoded by WP_078750963.1 or WP_078751205.1 or WP_078754334.1.
- Cytidine + H+ + H2O => Ammonium + Uridine in the cytosol. Cytidine deaminase (EC 3.5.4.5), encoded by WP_078753054.1.
- ATP + Cytidine => ADP + CMP + H+ in the cytosol. ATP:cytidine 5'-phosphotransferase (EC 2.7.1.48), encoded by WP_078753125.1.
- Cytidine + GTP => CMP + GDP + H+ in the cytosol. Cytidine kinase (GTP) (EC 2.7.1.48), encoded by WP_078751300.1 or WP_078753125.1.
- CMP + H2O => Cytidine + Phosphate in the periplasm. 5'-nucleotidase (CMP) (EC 3.1.3.91), encoded by WP_078751205.1.
- DTMP + H2O => Phosphate + Thymidine in the periplasm. 5'-nucleotidase (dTMP) (EC 3.1.3.89), encoded by WP_078751205.1.
- DAMP + H2O => Deoxyadenosine + Phosphate in the periplasm. 5'-nucleotidase (dAMP) (EC 3.1.3.89), encoded by WP_078751205.1.
- AMP + H2O => Adenosine + Phosphate in the cytosol. 5'-nucleotidase (AMP) (EC 3.1.3.5), encoded by WP_078750963.1 or WP_078751205.1 or WP_078754334.1.
- Adenosine + H+ + H2O => Inosine + Ammonium in the cytosol. Adenosine deaminase (EC 3.5.4.4), encoded by WP_078751603.1 or WP_078753099.1.
- Adenosine + ATP => ADP + AMP + H+ in the cytosol. Adenosine kinase (EC 2.7.1.74), encoded by WP_078752695.1.
- AMP + H2O => Adenosine + Phosphate in the periplasm. 5'-nucleotidase (AMP) (EC 3.1.3.5), encoded by WP_078751205.1.
- DGMP + H2O => Deoxyguanosine + Phosphate in the periplasm. 5'-nucleotidase (dGMP) (EC 3.1.3.89), encoded by WP_078751205.1.
- GMP + H2O => Guanosine + Phosphate in the periplasm. 5'-nucleotidase (GMP) (EC 3.1.3.5), encoded by WP_078751205.1.
- GTP + H2O => GDP + H+ + Phosphate in the cytosol. Nucleoside-triphosphatase (GTP) (EC 3.6.5.6), encoded by WP_078752802.1.
- GTP + H2O => GMP + H+ + Diphosphate in the cytosol. Nucleoside triphosphate pyrophosphorylase (gtp) (EC 3.6.1.8), encoded by WP_078750823.1 or WP_078750946.1.
- ATP + H2O => AMP + H+ + Diphosphate in the cytosol. Nucleoside triphosphate pyrophosphorylase (atp) (EC 3.6.1.8), encoded by WP_078750946.1.
- GTP + H2O => Guanosine + Inorganic triphosphate in the cytosol. Nucleoside triphosphate tripolyhydrolase, encoded by WP_078752739.1 or WP_078753542.1.
- ADP + Reduced thioredoxin => DADP + H2O + Oxidized thioredoxin in the cytosol. Ribonucleoside-diphosphate reductase (ADP) (EC 1.17.4.1), encoded by WP_078753065.1 or WP_078753266.1 or WP_078753874.1 or (WP_078751275.1 and WP_078751276.1) or (WP_078751275.1 and WP_078751276.1 and WP_078753266.1) or (WP_078751275.1 and WP_078751276.1 and WP_078753874.1).
- ATP + DAMP <=> ADP + DADP in the cytosol. Deoxyadenylate kinase (EC 2.7.4.3), encoded by WP_078752511.1 or WP_078752695.1.
- ATP + DADP <=> ADP + DATP in the cytosol. Nucleoside-diphosphate kinase (ATP:dADP) (EC 2.7.4.6), encoded by WP_078752656.1 or WP_078752695.1.
- DATP + H+ + H2O => DITP + Ammonium in the cytosol. DATP amine hydrolysis (spontaneous), spontaneous (no gene).
- DITP + H2O => DIMP + H+ + Diphosphate in the cytosol. Nucleoside triphosphate pyrophosphorylase (ditp) (EC 3.6.1.66), encoded by WP_078750899.1.
- DIMP + H2O => Deoxyinosine + Phosphate in the cytosol. 5'-nucleotidase (dIMP), encoded by WP_078750963.1 or WP_078752730.1.
- DATP + H2O => DAMP + H+ + Diphosphate in the cytosol. Nucleoside triphosphate pyrophosphorylase (datp) (EC 3.6.1.19), encoded by WP_078750946.1.
- DAMP + H2O => Deoxyadenosine + Phosphate in the cytosol. 5'-nucleotidase (dAMP) (EC 3.1.3.89), encoded by WP_078750963.1 or WP_078751205.1 or WP_078752730.1 or WP_078754334.1.
- Deoxyadenosine + H+ + H2O => Deoxyinosine + Ammonium in the cytosol. Deoxyadenosine deaminase (EC 3.5.4.4), encoded by WP_078751603.1 or WP_078753099.1.
- GDP + Reduced thioredoxin => DGDP + H2O + Oxidized thioredoxin in the cytosol. Ribonucleoside-diphosphate reductase (GDP) (EC 1.17.4.1), encoded by WP_078753065.1 or WP_078753266.1 or WP_078753874.1 or (WP_078751275.1 and WP_078751276.1) or (WP_078751275.1 and WP_078751276.1 and WP_078753266.1) or (WP_078751275.1 and WP_078751276.1 and WP_078753874.1).
- ATP + DGMP <=> ADP + DGDP in the cytosol. Deoxyguanylate kinase (dGMP:ATP) (EC 2.7.4.8), encoded by WP_078752116.1.
- ATP + DGDP <=> ADP + DGTP in the cytosol. Nucleoside-diphosphate kinase (ATP:dGDP) (EC 2.7.4.6), encoded by WP_078752656.1 or WP_078752695.1.
- DGTP + H2O => DGMP + H+ + Diphosphate in the cytosol. Nucleoside triphosphate pyrophosphorylase (dgtp) (EC 3.6.1.19), encoded by WP_078750823.1 or WP_078750946.1.
- DGMP + H2O => Deoxyguanosine + Phosphate in the cytosol. 5'-nucleotidase (dGMP) (EC 3.1.3.89), encoded by WP_078750963.1 or WP_078751205.1 or WP_078752730.1 or WP_078754334.1.
- DGTP + H2O => Deoxyguanosine + Inorganic triphosphate in the cytosol. Nucleoside triphosphate tripolyhydrolase (EC 3.1.5.1), encoded by WP_078752739.1 or WP_078753542.1.
- Reduced thioredoxin + UDP => DUDP + H2O + Oxidized thioredoxin in the cytosol. Ribonucleoside-diphosphate reductase (UDP) (EC 1.17.4.1), encoded by WP_078753065.1 or WP_078753266.1 or WP_078753874.1 or (WP_078751275.1 and WP_078751276.1) or (WP_078751275.1 and WP_078751276.1 and WP_078753266.1) or (WP_078751275.1 and WP_078751276.1 and WP_078753874.1).
- ATP + Reduced thioredoxin => DATP + H2O + Oxidized thioredoxin in the cytosol. Ribonucleoside triphosphate reductase  ATP (EC 1.17.4.2), encoded by WP_078752192.1 or WP_078754199.1.
- ATP + Flavodoxin (reduced) - obsolete => DATP + H2O + Flavodoxin (oxidized) - obsolete in the cytosol. Ribonucleoside-triphosphate reductase (ATP) (flavodoxin), encoded by (WP_078750670.1 and WP_078752192.1) or (WP_078752192.1 and WP_078753355.1) or (WP_078750670.1 and WP_078751526.1 and WP_078752191.1 and WP_078752192.1) or (WP_078751526.1 and WP_078752191.1 and WP_078752192.1 and WP_078753355.1).
- ATP + 2 Flavodoxin reduced + 2 H+ => DATP + 2 Flavodoxin semi oxidized + H2O in the cytosol. Ribonucleoside-triphosphate reductase (ATP) (flavodoxin), encoded by (WP_078750670.1 and WP_078752192.1) or (WP_078752192.1 and WP_078753355.1) or (WP_078750670.1 and WP_078751526.1 and WP_078752191.1 and WP_078752192.1) or (WP_078751526.1 and WP_078752191.1 and WP_078752192.1 and WP_078753355.1).
- GTP + Reduced thioredoxin => DGTP + H2O + Oxidized thioredoxin in the cytosol. Ribonucleoside triphosphate reductase  GTP (EC 1.17.4.2), encoded by WP_078752192.1 or WP_078754199.1.
- GTP + Flavodoxin (reduced) - obsolete => DGTP + H2O + Flavodoxin (oxidized) - obsolete in the cytosol. Ribonucleoside-triphosphate reductase (GTP) (flavodoxin), encoded by (WP_078750670.1 and WP_078752192.1) or (WP_078752192.1 and WP_078753355.1) or (WP_078750670.1 and WP_078751526.1 and WP_078752191.1 and WP_078752192.1) or (WP_078751526.1 and WP_078752191.1 and WP_078752192.1 and WP_078753355.1).
- 2 Flavodoxin reduced + GTP + 2 H+ => DGTP + 2 Flavodoxin semi oxidized + H2O in the cytosol. Ribonucleoside-triphosphate reductase (GTP) (flavodoxin), encoded by (WP_078750670.1 and WP_078752192.1) or (WP_078752192.1 and WP_078753355.1) or (WP_078750670.1 and WP_078751526.1 and WP_078752191.1 and WP_078752192.1) or (WP_078751526.1 and WP_078752191.1 and WP_078752192.1 and WP_078753355.1).

Subsystem: Nucleotide Salvage Pathway